L-histidine degradation into L-glutamate in Paracoccus seriniphilus

Class: Amino-acid degradation. Proteins placed by automatic annotation (unreviewed entries).

Sub-pathway: N-formimidoyl-L-glutamate from L-histidine
Step 1 of 3: histidine ammonia-lyase (EC 4.3.1.3). Genes: hutH (SAMN05444959_10683, A0A239PV45)
  L-histidine = trans-urocanate + NH4(+) [RHEA:21232]
Step 2 of 3: urocanate hydratase (EC 4.2.1.49). Genes: hutU (SAMN05444959_10685, A0A239PUG3)
  4-imidazolone-5-propanoate = trans-urocanate + H2O [RHEA:13101]
Step 3 of 3: imidazolonepropionase (EC 3.5.2.7). Genes: hutI (SAMN05444959_10682, A0A239PVD7)
  4-imidazolone-5-propanoate + H2O = N-formimidoyl-L-glutamate [RHEA:23660]

Not placed at a step:
Other members. Genes: SAMN05444959_105187 (A0A239PTV8)
